Organism: Homo sapiens

Components:
1. CEP55 (Centrosomal protein of 55 kDa, UniProt Q53EZ4)
2. SYNC (Syncoilin, UniProt Q9H7C4)

hu.MAP: huMAP3_06292.1
Evidence: machine learning method evidence used in automatic assertion (ECO:0008004)

Complex: Predicted complex CEP55-SYNC
Complex Portal accession: CPX-21962